One subsystem of modelc (27410/27410-2020-group-project-group-7_vibrio-natriegens), a genome-scale metabolic model of Vibrio natriegens NBRC 15636 = ATCC 14048 = DSM 759: 5 reactions and 3 genes.
The model file names no subsystems; reactions are grouped by the subsystem or pathway that their identifiers have in BiGG, VMH, KEGG or MetaCyc, so a group may be only a fragment of its pathway.

1. Fatty acid  CoA ligase  hexadecanoate, EC 6.2.1.3
   ATP + CoA + Hexadecanoate (n-C16:0) => AMP + Palmitoyl-CoA (n-C16:0CoA) + Diphosphate  (cytosol)
   Genes: WP_020334968.1 or WP_020335574.1 or WP_020335848.1

2. Fatty acid  CoA ligase  hexadecenoate
   ATP + CoA + Hexadecenoate (n-C16:1) => AMP + Hexadecenoyl-CoA (n-C16:1CoA) + Diphosphate  (cytosol)
   Genes: WP_020334968.1 or WP_020335574.1

3. Fatty acid  CoA ligase  octadecanoate, EC 6.2.1.3
   ATP + CoA + Octadecanoate (n-C18:0) => AMP + Diphosphate + Stearoyl-CoA (n-C18:0CoA)  (cytosol)
   Genes: WP_020334968.1

4. Fatty acid  CoA ligase  octadecenoate
   ATP + CoA + Octadecenoate (n-C18:1) => AMP + Octadecenoyl-CoA (n-C18:1CoA) + Diphosphate  (cytosol)
   Genes: WP_020334968.1 or WP_020335574.1

5. Fatty-acid--CoA ligase (octanoate), EC 6.2.1.3
   ATP + CoA + Octanoate (n-C8:0) => AMP + Octanoyl-CoA (n-C8:0CoA) + Diphosphate  (cytosol)
   Genes: WP_020334968.1

Genes: WP_020334968.1, WP_020335574.1, WP_020335848.1

Subsystem: Fatty acid activation